# Nucleotide excision repair - Paenibacillus swuensis
KEGG pathway pswu03420
Organism: Paenibacillus swuensis (Prokaryotes > Bacteria > Bacilli > Paenibacillus)
The steps and any description are KEGG's general ones. This genome's genes are matched to them by orthology.
Only part of this genome's gene assignments is listed here.
Class: Genetic Information Processing > Replication and repair

Nucleotide excision repair (NER) is a mechanism to recognize and repair bulky DNA damage caused by compounds, environmental carcinogens, and exposure to UV-light. In humans hereditary defects in the NER pathway are linked to at least three diseases: xeroderma pigmentosum (XP), Cockayne syndrome (CS), and trichothiodystrophy (TTD). The repair of damaged DNA involves at least 30 polypeptides within two different sub-pathways of NER known as transcription-coupled repair (TCR-NER) and global genome repair (GGR-NER). TCR refers to the expedited repair of lesions located in the actively transcribed strand of genes by RNA polymerase II (RNAP II). In GGR-NER the first step of damage recognition involves XPC-hHR23B complex together with XPE complex (in prokaryotes, uvrAB complex). The following steps of GGR-NER and TCR-NER are similar.

Genes:
SY83_11220: NAD-dependent DNA ligase LigA [K01972; EC 6.5.1.2]
SY83_21125: DNA polymerase I [K02335; EC 2.7.7.7]
SY83_08770: ATP-dependent DNA helicase UvrD [K03657; EC 5.6.2.4]
SY83_11215: ATP-dependent DNA helicase PcrA [K03657; EC 5.6.2.4]
SY83_19085: helicase [K03657; EC 5.6.2.4]
SY83_19845: helicase UvrD [K03657; EC 5.6.2.4]
SY83_21470: helicase [K03657; EC 5.6.2.4]
SY83_11180: excinuclease ABC subunit B [K03702]
SY83_07580: hypothetical protein [K03703]
SY83_06495: transcription-repair coupling factor [K03723; EC 5.6.2.4]
SY83_15550: helicase [K10843; EC 5.6.2.4]
SY83_16865: ATP-dependent helicase [K10844; EC 5.6.2.3]
